A KEGG organism pathway
Organism: Streptomyces griseus (Prokaryotes > Bacteria > Actinomycetota > Streptomyces)
Genes are placed on KEGG's reference pathway by orthology. The organism may not use every step.

## Genes
- SGR_996: putative fatty acid-CoA racemase [K01796; EC 5.1.99.4]
- SGR_142: putative acyl-CoA oxidase [K00232; EC 1.3.3.6]
- SGR_6404: putative acyl-CoA oxidase [K00232; EC 1.3.3.6]
- SGR_6637: putative acyl-CoA oxidase [K00232; EC 1.3.3.6]
- SGR_1125: putative long chain fatty acid:CoA ligase [K01897; EC 6.2.1.3]
- SGR_4216: putative long chain fatty acid:CoA ligase [K01897; EC 6.2.1.3]
- SGR_4985: putative long chain fatty acid:CoA ligase [K01897; EC 6.2.1.3]
- SGR_5372: putative long chain fatty acid:CoA ligase [K01897; EC 6.2.1.3]
- SGR_5807: putative long chain fatty acid:CoA ligase [K01897; EC 6.2.1.3]
- SGR_6799: putative acyl-CoA synthetase [K01897; EC 6.2.1.3]
- SGR_2339: conserved hypothetical protein [K03426; EC 3.6.1.22]
- SGR_986: putative D-amino acid oxidase [K00273; EC 1.4.3.3]
- SGR_1224: putative isocitrate dehydrogenase [K00031; EC 1.1.1.42]
- SGR_4757: putative hydroxymethylglutaryl-CoA lyase [K01640; EC 4.1.3.4]
- SGR_1323: putative catalase [K03781; EC 1.11.1.6]
- SGR_1958: putative catalase [K03781; EC 1.11.1.6]
- SGR_2316: putative catalase [K03781; EC 1.11.1.6]
- SGR_5158: hypothetical protein [K04565; EC 1.15.1.1]
- sodF (SGR_4906): Fe-Zn-superoxide dismutase [K04564; EC 1.15.1.1]

The pathway described above: Peroxisome - Streptomyces griseus
KEGG pathway sgr04146
Class: Cellular Processes > Transport and catabolism
